L-arginine degradation VI (arginase 2 pathway)

Organism: Solanum pennellii
Source: SpennelliiCyc enzyme list, placed on PMN pathways by enzyme name (computationally predicted pathway/genome database)

Identifier: ARG-PRO-PWY
Pathway class: L-arginine Degradation
Linked pathways: L-proline -> L-proline degradation
Evidence in the reference record: computational

Summary (from the reference record of this pathway):
In AraCyc: The existence of this pathway in Arabidopsis is supported by literature evidence. Arabidopsis enzymes were found for each step of this pathway, suggesting its existence in this organism. However the pathway as it is presented remains to be confirmed. The computational assignment of enzymes and genes to the pathway remains to be validated. In the meantime, more information on curated enzymes from other species can be obtained by clicking on the pathway unification link to MetaCyc (see below).

Reactions in order:
1. H2O + L-arginine => urea + L-ornithine (EC 3.5.3.1; ARGINASE-RXN)
   enzyme: arginase, encoded by Sopen01g036910, Sopen01g036920
2. L-ornithine + 2-oxoglutarate => L-glutamate + L-glutamate 5-semialdehyde (EC 2.6.1.13; ORNITHINE-GLU-AMINOTRANSFERASE-RXN)
   enzyme: ornithine aminotransferase, encoded by Sopen08g010730
3. L-glutamate 5-semialdehyde <=> H+ + H2O + (S)-1-pyrroline-5-carboxylate (SPONTPRO-RXN; spontaneous)
4. (S)-1-pyrroline-5-carboxylate + NAD(P)H + 2 H+ => L-proline + NAD(P)+ (EC 1.5.1.2; PYRROLINECARBREDUCT-RXN)
   enzyme: pyrroline-5-carboxylate reductase, encoded by Sopen02g017810

Genes (4): Sopen01g036910, Sopen01g036920, Sopen08g010730, Sopen02g017810
